A KEGG organism pathway
Organism: Hyphococcus flavus (Prokaryotes > Bacteria > Alphaproteobacteria > Hyphococcus)
The steps and any description are KEGG's general ones. This genome's genes are matched to them by orthology.

## Reaction sequence 1
1. L-Histidine => Urocanate. L-Histidine <=> Urocanate + Ammonia (R01168, EC 4.3.1.3). Catalysed by histidine ammonia-lyase: hutH (PUV54_09130).
2. Urocanate => 4-Imidazolone-5-propanoate. 4-Imidazolone-5-propanoate <=> Urocanate + H2O (R02914, EC 4.2.1.49). Catalysed by urocanate hydratase: PUV54_09135.
3. 4-Imidazolone-5-propanoate => N-Formimino-L-glutamate. 4-Imidazolone-5-propanoate + H2O <=> N-Formimino-L-glutamate (R02288, EC 3.5.2.7). Catalysed by imidazolonepropionase: hutI (PUV54_16105).
4. N-Formimino-L-glutamate => N-Formyl-L-glutamate. N-Formimino-L-glutamate + H2O <=> N-Formyl-L-glutamate + Ammonia (R02286, EC 3.5.3.13). Catalysed by formimidoylglutamate deiminase: PUV54_09125.
5. N-Formyl-L-glutamate => L-Glutamate. N-Formyl-L-glutamate + H2O <=> Formate + L-Glutamate (R00525, EC 3.5.1.68). Catalysed by N-formylglutamate deformylase: hutG (PUV54_12060).

## Reaction sequence 2 (genes listed for only part of it)
1. 5-Phospho-alpha-D-ribose 1-diphosphate <=> 1-(5-Phospho-D-ribosyl)-ATP. 1-(5-Phospho-D-ribosyl)-ATP + Diphosphate <=> ATP + 5-Phospho-alpha-D-ribose 1-diphosphate (R01071, EC 2.4.2.17). Catalysed by ATP phosphoribosyltransferase: hisG (PUV54_14810).
2. 1-(5-Phospho-D-ribosyl)-ATP => Phosphoribosyl-AMP. 1-(5-Phospho-D-ribosyl)-ATP + H2O <=> Phosphoribosyl-AMP + Diphosphate (R04035, EC 3.6.1.31). Catalysed by phosphoribosyl-ATP pyrophosphohydrolase: PUV54_06350.
3. Phosphoribosyl-AMP => 5-(5-Phospho-D-ribosylaminoformimino)-1-(5-phosphoribosyl)-imidazole-4-carboxamide. Phosphoribosyl-AMP + H2O <=> 5-(5-Phospho-D-ribosylaminoformimino)-1-(5-phosphoribosyl)-imidazole-4-carboxamide (R04037, EC 3.5.4.19). Catalysed by phosphoribosyl-AMP cyclohydrolase: hisI (PUV54_08145).
4. 5-(5-Phospho-D-ribosylaminoformimino)-1-(5-phosphoribosyl)-imidazole-4-carboxamide <=> N-(5'-Phospho-D-1'-ribulosylformimino)-5-amino-1-(5''-phospho-D-ribosyl)-4-imidazolecarboxamide (R04640, EC 5.3.1.16). Catalysed by phosphoribosylformimino-5-aminoimidazole carboxamide ribotide isomerase: hisA (PUV54_06335).
5. N-(5'-Phospho-D-1'-ribulosylformimino)-5-amino-1-(5''-phospho-D-ribosyl)-4-imidazolecarboxamide => D-erythro-1-(Imidazol-4-yl)glycerol 3-phosphate. N-(5'-Phospho-D-1'-ribulosylformimino)-5-amino-1-(5''-phospho-D-ribosyl)-4-imidazolecarboxamide + L-Glutamine <=> D-erythro-1-(Imidazol-4-yl)glycerol 3-phosphate + 1-(5'-Phosphoribosyl)-5-amino-4-imidazolecarboxamide + L-Glutamate (R04558, EC 4.3.2.10). Catalysed by imidazole glycerol-phosphate synthase subunit HisF: hisF (PUV54_06345); imidazole glycerol-phosphate synthase subunit HisH: hisH (PUV54_06330).
6. D-erythro-1-(Imidazol-4-yl)glycerol 3-phosphate => 3-(Imidazol-4-yl)-2-oxopropyl phosphate. D-erythro-1-(Imidazol-4-yl)glycerol 3-phosphate <=> 3-(Imidazol-4-yl)-2-oxopropyl phosphate + H2O (R03457, EC 4.2.1.19). Catalysed by imidazoleglycerol-phosphate dehydratase: hisB (PUV54_06305).
7. 3-(Imidazol-4-yl)-2-oxopropyl phosphate <=> L-Histidinol phosphate. L-Histidinol phosphate + 2-Oxoglutarate <=> 3-(Imidazol-4-yl)-2-oxopropyl phosphate + L-Glutamate (R03243, EC 2.6.1.9). Catalysed by histidinol-phosphate aminotransferase: PUV54_03835, hisC (PUV54_08065).
8. L-Histidinol phosphate => L-Histidinol. Reaction R03013. No gene is listed for this step.
9. L-Histidinol => L-Histidinal. L-Histidinol + NAD+ <=> L-Histidinal + NADH + H+ (R03012, EC 1.1.1.23). Catalysed by histidinol dehydrogenase: hisD (PUV54_14785).
10. L-Histidinal => L-Histidine. L-Histidinal + H2O + NAD+ <=> L-Histidine + NADH + H+ (R01163, EC 1.1.1.23). Catalysed by histidinol dehydrogenase: hisD.

## Further reactions
Imidazole-4-acetaldehyde => Imidazole-4-acetate. Imidazole-4-acetaldehyde + NAD+ + H2O <=> Imidazole-4-acetate + NADH + H+ (R04065, EC 1.2.1.3). Catalysed by aldehyde dehydrogenase (NAD+): PUV54_09115, PUV54_09380.

This pathway is Histidine metabolism - Hyphococcus flavus.
KEGG pathway hfl00340
Class: Metabolism > Amino acid metabolism

## Modules complete in this genome
Histidine degradation, histidine => N-formiminoglutamate => glutamate (M00045)
